CHRNA7
Organism: Gallus gallus
Protein name: Neuronal acetylcholine receptor subunit alpha-7

Ligands in cell-cell communication lists:
ZP3 (Zona pellucida sperm-binding protein 3): listed by ConnectomeDB2025; inferred from the human pair; PMID 22577141